Molybdopterin biosynthesis in Rhodococcus pyridinivorans

Class: Cofactor biosynthesis. Proteins placed by automatic annotation (unreviewed entries).

Member: molybdopterin molybdotransferase (EC 2.10.1.1). Genes: INP59_15590 (A0A7M2XK58), INP59_15910 (A0A7M2XKA9), INP59_05225 (A0A7M2XR18)
  adenylyl-molybdopterin + molybdate = Mo-molybdopterin + AMP + H(+) [RHEA:35047]
Member: GTP 3',8-cyclase (EC 4.1.99.22). Genes: moaA (INP59_15585, A0A495NRM9)
  GTP + AH2 + S-adenosyl-L-methionine = (8S)-3',8-cyclo-7,8-dihydroguanosine 5'-triphosphate + 5'-deoxyadenosine + L-methionine + A + H(+) [RHEA:49576]
Member: cyclic pyranopterin monophosphate synthase (EC 4.6.1.17). Genes: moaC (INP59_15595, A0A7M2XJ44)
  (8S)-3',8-cyclo-7,8-dihydroguanosine 5'-triphosphate = cyclic pyranopterin phosphate + diphosphate [RHEA:49580]
